AGORA2 Streptococcus cristatus ATCC 51100, a genome-scale metabolic model of Streptococcus cristatus ATCC 51100: subsystems with one or two reactions

Benzoate degradation
1. 4-oxalocrotonate tautomerase (2HMCOXT), EC 5.3.2.6
   2-Hydroxymuconate <-> 4-Oxalocrotonate  (cytosol)
   Genes: g.3631.peg.471

Aminobenzoate degradation
1. 4 hydroxybenzoate carboxy lyase phenol forming (4HBZCL)
   4-hydroxybenzoate + proton <-> Carbon dioxide + Phenol  (cytosol)
   Genes: g.3631.peg.1229

Beta-alanine metabolism
1. Aminobutyraldehyde Dehydrogenase (ABUTD), EC 1.2.1.-, 1.2.1.19, 1.2.1.3
   4-Aminobutanal + Water + Nicotinamide adenine dinucleotide -> 4-Aminobutanoate + 2 proton + Nicotinamide adenine dinucleotide - reduced  (cytosol)
   Genes: g.3631.peg.29

Ubiquinone and other terpenoid-quinone biosynthesis
1. S-adenosylmethione:2-demthylmenaquinone methyltransferase (menaquinone 8) (AMMQT8r)
   2-Demethylmenaquinone 8 + S-Adenosyl-L-methionine <-> S-Adenosyl-L-homocysteine + proton + Menaquinone 8  (cytosol)
   Genes: 889201.3.330.peg

Biotin metabolism
1. biotin-carboxyl-carrier-protein:carbon-dioxide ligase (ADP-forming) (BTNCLi)
   Holocarboxylase (biotin covalent bound to Lys residue of apoC) + ATP + Bicarbonate -> ADP + Carboxybiotin-carboxyl-carrier protein + proton + hydrogenphosphate  (cytosol)
   Genes: unknown gene and g.3631.peg.1861 and g.3631.peg.298 and g.3631.peg.1566

Heme synthesis
1. Coproporphyrinogen Oxidase (O2 Required) (CPPPGO), EC 1.3.3.3
   Coproporphyrinogen III + 2 proton + O2 -> 2 Carbon dioxide + 2 Water + Protoporphyrinogen IX  (cytosol)
   Genes: g.3631.peg.659
2. Ferrochelatase, Cytosol (FCLTc)
   Fe2+ + Protoporphyrin -> 2 proton + Protoheme  (cytosol)
   Genes: g.3631.peg.80

Drug metabolism
1. Cytidine Deaminase (Gemcitabine) (DFDCYTDD)
   Gemcitabine + Water + proton -> 2,2-Difluorodeoxyuridine + Ammonium  (cytosol)
   Genes: 889201.3.1377.peg
2. B-Galactosidase (Lactulose), Extracellular (GALASE_LACTLe)
   Water + Lactulose -> D-Fructose + D-Galactose  (extracellular space)
   Genes: 889201.3.166_8.peg

Nucleotide sugar metabolism
1. Glucose-1-Phosphate Thymidylyltransferase (G1PTT), EC 2.7.7.24
   dTTP + D-Glucose 1-phosphate + proton -> dTDP-glucose(2-) + Diphosphate  (cytosol)
   Genes: g.3631.peg.981
2. DTDPglucose 4, 6-Dehydratase (TDPGDH), EC 4.2.1.46
   dTDP-glucose(2-) -> dTDP-4-dehydro-6-deoxy-alpha-D-glucose(2-) + Water  (cytosol)
   Genes: g.3631.peg.152

Ascorbate and aldarate metabolism
1. galactarate dehydratase (GALCTD), EC 4.2.1.42
   D-Galactarate -> 5-Dehydro-4-deoxy-D-glucarate + Water  (cytosol)
   Genes: g.3631.peg.152

tRNA Charging
1. Glutamyl-tRNA synthetase (GLUTRS), EC 6.1.1.17
   ATP + L-glutamate + tRNA (Glu) -> AMP + L-Glutamyl-tRNA(Glu) + Diphosphate  (cytosol)
   Genes: g.3631.peg.1384

Miscellaneous
1. Carboxylic Acid Dissociation (H2CO3D), EC 4.2.1.1
   Carbon dioxide + Water <-> proton + Bicarbonate  (cytosol)
   Genes: g.3631.peg.1285
2. NADH peroxidase (H2O2D)
   Hydrogen peroxide + proton + Nicotinamide adenine dinucleotide - reduced <-> 2 Water + Nicotinamide adenine dinucleotide  (cytosol)
   Genes: g.3631.peg.74 or g.3631.peg.74

Lipopolysaccharide biosynthesis
1. 3-deoxy-manno-octulosonate cytidylyltransferase (KDOCT2), EC 2.7.7.38
   CTP + 3-Deoxy-D-manno-2-octulosonate -> CMP-3-deoxy-D-manno-octulosonate + Diphosphate  (cytosol)
   Genes: g.3631.peg.205
2. dTDP-4-dehydrorhamnose reductase, reversible (TDPDRRr), EC 1.1.1.133
   dTDP-4-dehydro-6-deoxy-L-mannose(2-) + proton + Nicotinamide adenine dinucleotide phosphate - reduced <-> dTDP-L-rhamnose + Nicotinamide adenine dinucleotide phosphate  (cytosol)
   Genes: g.3631.peg.328 or g.3631.peg.328

Unassigned
1. Oxaloacetate Decarboxylase (OAADC), EC 1.1.1.38, 1.1.1.40, 4.1.1.-, 4.1.1.3
   proton + Oxaloacetate -> Carbon dioxide + Pyruvate  (cytosol)
   Genes: g.3631.peg.1030
2. ATP:(R)-Glycerate 3-Phosphotransferase Ec:2.7.1.31 (r0339)
   ATP + D-glycerate -> 3-Phospho-D-glycerate + ADP + proton  (cytosol)
   Genes: g.3631.peg.719

Glyoxylate and dicarboxylate metabolism
1. Phosphoglycolate Phosphatase (PGLYCP), EC 3.1.3.18
   2-phosphonatoglycolate(3-) + Water -> glycolate + hydrogenphosphate  (cytosol)
   Genes: g.3631.peg.1026

Oxidative phosphorylation
1. Inorganic Diphosphatase (PPA), EC 3.6.1.1
   Water + Diphosphate -> proton + 2 hydrogenphosphate  (cytosol)
   Genes: g.3631.peg.129 or g.3631.peg.933

Plant polysaccharide degradation
1. raffinose hydrolyzing enzyme (RAFH), EC 3.2.1.26
   Water + Raffinose -> D-Fructose + Melibiose  (cytosol)
   Genes: g.3631.peg.1852
2. sucrose hydrolyzing enzyme (SUCR), EC 3.2.1.26
   Water + Sucrose -> D-Fructose + D-glucose  (cytosol)
   Genes: g.3631.peg.1590 or g.3631.peg.1591

Vitamin A metabolism
1. Retinol Dehydrogenase (All-Trans) (RDH1), EC 1.1.1.1, 1.1.1.105
   Nicotinamide adenine dinucleotide + All-trans-Retinol <-> proton + Nicotinamide adenine dinucleotide - reduced + All-trans-Retinal  (cytosol)
   Genes: g.3631.peg.1055 or g.3631.peg.1045

Lipoate metabolism
1. RE1944 (RE1944C), EC 2.3.1.65
   ATP + Lipoate <-> lipoyl-AMP(1-) + Diphosphate  (cytosol)
   Genes: g.3631.peg.305

ROS detoxification
1. Superoxide Dismutase (SPODM), EC 1.15.1.1
   2 proton + 2 superoxide -> Hydrogen peroxide + O2  (cytosol)
   Genes: g.3631.peg.494
2. hydrogen peroxide reductase (thioredoxin) (THIORDXi), EC 1.11.1.7
   Hydrogen peroxide + Reduced thioredoxin -> 2 Water + Oxidized thioredoxin  (cytosol)
   Genes: g.3631.peg.1187 or g.3631.peg.1272

Others
1. Peptide-methionine thioredoxin-disulfide S-oxidoreductase (TRDOXOX)
   Water + Peptide-L-methionine + Oxidized thioredoxin <-> Peptide-L-methionine (R)-S-oxide + Reduced thioredoxin  (cytosol)
   Genes: g.3631.peg.2 or g.3631.peg.962

Sulfur metabolism
1. Thioredoxin reductase (EC 1.8.1.9) (TRDRr)
   proton + Nicotinamide adenine dinucleotide phosphate - reduced + Oxidized thioredoxin <-> Nicotinamide adenine dinucleotide phosphate + Reduced thioredoxin  (cytosol)
   Genes: g.3631.peg.182 or g.3631.peg.367
2. Thiosulfate thiol sulfurtransferase (TSULST)
   2 Reduced glutathione + thiosulfate(2-) <-> Oxidized glutathione + Hydrogen sulfide + Sulfite  (cytosol)
   Genes: g.3631.peg.124

CoA catabolism
1. ATP:Pantothenate 4-Phosphotransferase (r0679), EC 2.7.1.33
   N-[(R)-pantothenoyl]-L-cysteinate + ATP <-> N-((R)-4-Phosphopantothenoyl)-L-cysteine + ADP + proton  (cytosol)
   Genes: g.3631.peg.266

Bile acid synthesis
1. Alcohol Dehydrogenase Bile Acid Biosynthesis (r0739)
   Nicotinamide adenine dinucleotide + 5beta-cholestane-3alpha,7alpha,26-triol <-> proton + Nicotinamide adenine dinucleotide - reduced + 3alpha,7alpha-dihydroxy-5beta-cholestan-26-al  (cytosol)
   Genes: g.3631.peg.1045 or g.3631.peg.1055